Peroxisomal trasnport in Komagataella phaffii GS115
Subsystem of ihGlycopastoris (YeastsModels), a genome-scale metabolic model of Komagataella phaffii GS115. It holds 4 reactions.

reaction | equation | compartment | EC | gene rule | PMID
Pyruvate peroxisomal transport | Pyruvate [peroxisome] -> Pyruvate_C3H4O3 [cytosol] | several | - | - | -
NH3 peroxisomal transport | NH3 [peroxisome] -> NH3_H3N [cytosol] | several | - | - | -
(S)-Malate peroxisomal transport | (S)-Malate_C4H6O5 [peroxisome] + H+_H [peroxisome] <-> (S)-Malate_C4H6O5 [cytosol] | several | - | - | -
Oxaloacetate peroxisomal transport | Oxaloacetate_C4H4O5 [cytosol] + H+_H [peroxisome] <-> Oxaloacetate_C4H4O5 [peroxisome] | several | - | - | -